Galactose metabolism in Trametes coccinea BRFM310

Class: Carbohydrate metabolism. Proteins placed by automatic annotation (unreviewed entries).

Member: galactokinase (EC 2.7.1.6). Genes: PYCCODRAFT_1112144 (A0A1Y2I9E3)
  alpha-D-galactose + ATP = alpha-D-galactose 1-phosphate + ADP + H(+) [RHEA:13553]
Member: UDP-glucose--hexose-1-phosphate uridylyltransferase (EC 2.7.7.12). Genes: PYCCODRAFT_1366875 (A0A1Y2IS33)
  alpha-D-galactose 1-phosphate + UDP-alpha-D-glucose = alpha-D-glucose 1-phosphate + UDP-alpha-D-galactose [RHEA:13989]
